Choline degradation in Klebsiella michiganensis KCTC 1686

Class: Amine and polyamine metabolism. Proteins placed by automatic annotation (unreviewed entries).

Member: choline trimethylamine-lyase (EC 4.3.99.4). Genes: cutC (KOX_09770, A0A0H3HBC6)
  choline = trimethylamine + acetaldehyde [RHEA:35095]
Member. Genes: cutD (KOX_09765, A0A0H3H575)
  glycyl-[protein] + reduced [flavodoxin] + S-adenosyl-L-methionine = glycin-2-yl radical-[protein] + semiquinone [flavodoxin] + 5'-deoxyadenosine + L-methionine + H(+) [RHEA:61976]
